# Secondary metabolism > phenolics > flavonoid biosynthesis > anthocyanidins > dihydroflavonol 4-reductase

Organism: Lolium perenne
Source: MapMan bin assignment (PLAZA 5.0)

Genes assigned to this bin (1):
- V3.Lp_chr3_0G13690

Identifier: 9.2.2.10.1
Parent bin: Secondary metabolism > phenolics > flavonoid biosynthesis > anthocyanidins
